Pathway: Butanoate metabolism - Micromonas commoda
KEGG pathway mis00650
Organism: Micromonas commoda (Eukaryotes > Plants > Green algae > Mamiellophyceae)
Derived from the reference map by orthology, which does not show that the pathway is active here.
Class: Metabolism > Carbohydrate metabolism

GABA (gamma-Aminobutyrate) shunt (module M00027, partly present)
(1) L-Glutamate => 4-Aminobutanoate. L-Glutamate <=> 4-Aminobutanoate + CO2 (R00261, EC 4.1.1.15). Catalysed by glutamate decarboxylase: MICPUN_58496.
(2) 4-Aminobutanoate <=> Succinate semialdehyde. 4-Aminobutanoate + 2-Oxoglutarate <=> Succinate semialdehyde + L-Glutamate (R01648, EC 2.6.1.19). Catalysed by 4-aminobutyrate aminotransferase / (S)-3-amino-2-methylpropionate transaminase: AGT2.2 (MICPUN_60002).
(3) Succinate semialdehyde => Succinate. Reaction R00713 or R00714. No gene is listed for this step.

Further reactions
  Pyruvate => (S)-2-Acetolactate. (S)-2-Acetolactate + CO2 <=> 2 Pyruvate (R00226, EC 2.2.1.6). Catalysed by acetolactate synthase I/II/III large subunit: MICPUN_63569, MICPUN_88562; acetolactate synthase I/III small subunit: MICPUN_109233.
  4-Hydroxybutanoic acid <=> Succinate semialdehyde. 4-Hydroxybutanoic acid + NADP+ <=> Succinate semialdehyde + H+ + NADPH (R09281, EC 1.1.1.-). Catalysed by glyoxylate/succinic semialdehyde reductase: 6PGDH (MICPUN_87578), MICPUN_98952.
